MapMan bin: Carbohydrate metabolism > starch metabolism > biosynthesis > starch synthase activities
Species: Zea mays
Database: MapMan bin assignment (PLAZA 5.0)
Identifier: 3.2.2.4
Parent bin: Carbohydrate metabolism > starch metabolism > biosynthesis
Child terms with annotated genes: Carbohydrate metabolism > starch metabolism > biosynthesis > starch synthase activities > starch synthase (SSI) (1); Carbohydrate metabolism > starch metabolism > biosynthesis > starch synthase activities > starch synthase (SSII) (4); Carbohydrate metabolism > starch metabolism > biosynthesis > starch synthase activities > starch synthase (SSIII) (3); Carbohydrate metabolism > starch metabolism > biosynthesis > starch synthase activities > starch synthase (SSIV) (1); Carbohydrate metabolism > starch metabolism > biosynthesis > starch synthase activities > starch synthase (SS5) (1); Carbohydrate metabolism > starch metabolism > biosynthesis > starch synthase activities > granule-bound starch (amylose) synthase (2); Carbohydrate metabolism > starch metabolism > biosynthesis > starch synthase activities > amylose biosynthesis regulatory scaffold protein (1)

Carbohydrate metabolism > starch metabolism > biosynthesis > starch synthase activities > starch synthase (SSI) (1):
LOC541669

Carbohydrate metabolism > starch metabolism > biosynthesis > starch synthase activities > starch synthase (SSII) (4):
- LOC542481 (soluble starch synthase 2-3, chloroplastic/amyloplastic)
- LOC100101526 (starch synthase IIb-2 precursor)
- LOC541656 (starch synthase homolog 1)
- LOC100136828 (starch synthase IIc precursor)

Carbohydrate metabolism > starch metabolism > biosynthesis > starch synthase activities > starch synthase (SSIII) (3):
LOC100101527 LOC100101528 LOC541657

Carbohydrate metabolism > starch metabolism > biosynthesis > starch synthase activities > starch synthase (SSIV) (1):
- LOC100170236 (starch synthase IV)

Carbohydrate metabolism > starch metabolism > biosynthesis > starch synthase activities > starch synthase (SS5) (1):
LOC100170250

Carbohydrate metabolism > starch metabolism > biosynthesis > starch synthase activities > granule-bound starch (amylose) synthase (2):
LOC541854, LOC100125638

Carbohydrate metabolism > starch metabolism > biosynthesis > starch synthase activities > amylose biosynthesis regulatory scaffold protein (1):
- LOC100194285 (uncharacterized LOC100194285)
